AT1G66250
Organism: Arabidopsis thaliana

Ligands in cell-cell communication lists:
- AT3G45940: listed by PlantPhoneDB; from STRING
- ATBFRUCT1: listed by PlantPhoneDB; from STRING
- BGLU15 (Beta-glucosidase 15): listed by PlantPhoneDB; from STRING
- BGLU44 (Beta-glucosidase 44): listed by PlantPhoneDB; from STRING
- CWINV5 (Beta-fructofuranosidase, insoluble isoenzyme CWINV5): listed by PlantPhoneDB; from STRING
- cwINV4: listed by PlantPhoneDB; from STRING
- cwINV6: listed by PlantPhoneDB; from STRING